H2BC1: predicted functional interactions
Reactome functional interaction network. Organism: Homo sapiens.

- H2BC1 has a predicted functional interaction (classifier score) with ACTL6A (0.89), ACTL6B (0.89), CFL1 (0.89), DMAP1 (0.89), EP400 (0.89), EPC1 (0.89), EPC2 (0.89), H1-6 (0.94), H2AC1 (0.96), H2AC20 (0.90), H2AC21 (0.90), H2AC25 (0.90), H2AZ1 (0.95), H2AZ2 (0.90), H2BC11 (0.95), H2BC13 (0.95), H2BC21 (0.95), H2BC4 (0.89), H2BC9 (0.92), HDAC1 (0.89), HDAC2 (0.89), HDAC3 (0.89), HLTF (0.89), ING3 (0.89), KAT5 (0.92), MACROH2A1 (0.93), MACROH2A2 (0.92), MCM2 (0.89), MORF4L1 (0.89), MORF4L2 (0.89), NAP1L1 (0.92), NAP1L4 (0.92), RUVBL1 (0.92), RUVBL2 (0.89), SRCAP (0.89), SSRP1 (0.89), SUPT16H (0.89), SUZ12 (0.89), TRRAP (0.89), YEATS4 (0.89), ZNHIT1 (0.89).